# Phenylalanine, tyrosine and tryptophan biosynthesis - Glutamicibacter protophormiae
KEGG pathway gpr00400
Organism: Glutamicibacter protophormiae (Prokaryotes > Bacteria > Actinomycetota > Glutamicibacter)
Genes are placed on KEGG's reference pathway by orthology. The organism may not use every step.
Only part of this genome's gene assignments is listed here.
Class: Metabolism > Amino acid metabolism

Shikimate pathway, phosphoenolpyruvate + erythrose-4P => chorismate (module M00022, complete in this genome):
(1) Phosphoenolpyruvate + D-Erythrose 4-phosphate => 2-Dehydro-3-deoxy-D-arabino-heptonate 7-phosphate. Phosphoenolpyruvate + D-Erythrose 4-phosphate + H2O <=> 2-Dehydro-3-deoxy-D-arabino-heptonate 7-phosphate + Orthophosphate (R01826, EC 2.5.1.54). Catalysed by 3-deoxy-7-phosphoheptulonate synthase: JQN66_06165.
(2) 2-Dehydro-3-deoxy-D-arabino-heptonate 7-phosphate => 3-Dehydroquinate. 2-Dehydro-3-deoxy-D-arabino-heptonate 7-phosphate <=> 3-Dehydroquinate + Orthophosphate (R03083, EC 4.2.3.4). Catalysed by 3-dehydroquinate synthase: JQN66_08835.
(3) 3-Dehydroquinate <=> 3-Dehydroshikimate. 3-Dehydroquinate <=> 3-Dehydroshikimate + H2O (R03084, EC 4.2.1.10). Catalysed by 3-dehydroquinate dehydratase II: aroQ (JQN66_12815).
(4) 3-Dehydroshikimate <=> Shikimate. Shikimate + NADP+ <=> 3-Dehydroshikimate + NADPH + H+ (R02413, EC 1.1.1.25). Catalysed by shikimate dehydrogenase: JQN66_13320.
(5) Shikimate => Shikimate 3-phosphate. ATP + Shikimate <=> ADP + Shikimate 3-phosphate (R02412, EC 2.7.1.71). Catalysed by shikimate kinase: JQN66_08840.
(6) Shikimate 3-phosphate <=> 5-O-(1-Carboxyvinyl)-3-phosphoshikimate. Phosphoenolpyruvate + Shikimate 3-phosphate <=> Orthophosphate + 5-O-(1-Carboxyvinyl)-3-phosphoshikimate (R03460, EC 2.5.1.19). Catalysed by 3-phosphoshikimate 1-carboxyvinyltransferase: aroA (JQN66_06375).
(7) 5-O-(1-Carboxyvinyl)-3-phosphoshikimate => Chorismate. 5-O-(1-Carboxyvinyl)-3-phosphoshikimate <=> Chorismate + Orthophosphate (R01714, EC 4.2.3.5). Catalysed by chorismate synthase: aroC (JQN66_08845).

Tryptophan biosynthesis, chorismate => tryptophan (module M00023, partly present):
(1) Chorismate => Anthranilate. Chorismate + Ammonia <=> Anthranilate + Pyruvate + H2O (R00985, EC 4.1.3.27). Catalysed by anthranilate synthase component I: JQN66_10235. Alternatively: Chorismate + L-Glutamine <=> Anthranilate + Pyruvate + L-Glutamate (R00986, EC 4.1.3.27). Catalysed by anthranilate synthase component I: JQN66_10235.
(2) Anthranilate <=> N-(5-Phospho-D-ribosyl)anthranilate. N-(5-Phospho-D-ribosyl)anthranilate + Diphosphate <=> Anthranilate + 5-Phospho-alpha-D-ribose 1-diphosphate (R01073, EC 2.4.2.18). Catalysed by anthranilate phosphoribosyltransferase: trpD (JQN66_08525).
(3) N-(5-Phospho-D-ribosyl)anthranilate <=> 1-(2-Carboxyphenylamino)-1-deoxy-D-ribulose 5-phosphate (R03509, EC 5.3.1.24). Catalysed by phosphoribosylanthranilate isomerase: JQN66_13750; phosphoribosyl isomerase A: priA (JQN66_05745).
(4) 1-(2-Carboxyphenylamino)-1-deoxy-D-ribulose 5-phosphate <=> Indoleglycerol phosphate. 1-(2-Carboxyphenylamino)-1-deoxy-D-ribulose 5-phosphate <=> Indoleglycerol phosphate + CO2 + H2O (R03508, EC 4.1.1.48). Catalysed by indole-3-glycerol phosphate synthase: trpC (JQN66_10220).
(5) Indoleglycerol phosphate <=> L-Tryptophan. L-Serine + Indoleglycerol phosphate <=> L-Tryptophan + D-Glyceraldehyde 3-phosphate + H2O (R02722, EC 4.2.1.20). Catalysed by tryptophan synthase alpha chain: JQN66_10210; tryptophan synthase beta chain: trpB (JQN66_10215).

Phenylalanine biosynthesis, chorismate => phenylpyruvate => phenylalanine (module M00024, partly present):
(1) Chorismate <=> Prephenate (R01715, EC 5.4.99.5). Catalysed by chorismate mutase: JQN66_10980.
(2) Prephenate => Phenylpyruvate. Prephenate <=> Phenylpyruvate + H2O + CO2 (R01373, EC 4.2.1.51). Catalysed by prephenate dehydratase: pheA (JQN66_00360).
(3) Phenylpyruvate <=> L-Phenylalanine. L-Phenylalanine + 2-Oxoglutarate <=> Phenylpyruvate + L-Glutamate (R00694, EC 2.6.1.1, 2.6.1.9). Catalysed by aspartate aminotransferase: JQN66_12150; histidinol-phosphate aminotransferase: JQN66_05725, hisC (JQN66_09375), JQN66_14710.

Tyrosine biosynthesis, chorismate => HPP => tyrosine (module M00025, partly present):
(1) Chorismate <=> Prephenate. Reaction R01715 (JQN66_10980), as in step 1 of module M00024.
(2) Prephenate <=> 3-(4-Hydroxyphenyl)pyruvate. Prephenate + NAD+ <=> 3-(4-Hydroxyphenyl)pyruvate + CO2 + NADH + H+ (R01728, EC 1.3.1.12). Catalysed by prephenate dehydrogenase: JQN66_06065.
(3) 3-(4-Hydroxyphenyl)pyruvate <=> L-Tyrosine. L-Tyrosine + 2-Oxoglutarate <=> 3-(4-Hydroxyphenyl)pyruvate + L-Glutamate (R00734, EC 2.6.1.1, 2.6.1.9). Catalysed by aspartate aminotransferase: JQN66_12150; histidinol-phosphate aminotransferase: JQN66_05725, hisC, JQN66_14710.

Further reactions:
  L-Arogenate => L-Phenylalanine. L-Arogenate <=> L-Phenylalanine + H2O + CO2 (R00691, EC 4.2.1.51). Catalysed by prephenate dehydratase: pheA.
  3-Dehydroshikimate => 3,4-Dihydroxybenzoate. 3-Dehydroshikimate <=> 3,4-Dihydroxybenzoate + H2O (R01627, EC 4.2.1.118). Catalysed by 3-dehydroshikimate dehydratase: JQN66_14425.
  Shikimate <=> 3-Dehydroshikimate. Shikimate + NAD+ <=> 3-Dehydroshikimate + NADH + H+ (R06847, EC 1.1.1.24). Catalysed by quinate/shikimate dehydrogenase (NAD+): JQN66_05515, JQN66_14430.
  Indoleglycerol phosphate <=> Indole. Indoleglycerol phosphate <=> Indole + D-Glyceraldehyde 3-phosphate (R02340, EC 4.2.1.20). Catalysed by tryptophan synthase alpha chain: JQN66_10210; tryptophan synthase beta chain: trpB.
  Indole => L-Tryptophan. L-Serine + Indole <=> L-Tryptophan + H2O (R00674, EC 4.2.1.20). Catalysed by tryptophan synthase alpha chain: JQN66_10210; tryptophan synthase beta chain: trpB.
  Quinate <=> 3-Dehydroquinate. Quinate + NAD+ <=> 3-Dehydroquinate + NADH + H+ (R01872, EC 1.1.1.24). Catalysed by quinate/shikimate dehydrogenase (NAD+): JQN66_05515, JQN66_14430.

Modules complete in this genome:
  Shikimate pathway, phosphoenolpyruvate + erythrose-4P => chorismate (M00022)
